# Taurine and hypotaurine metabolism - Alicyclobacillus acidoterrestris
KEGG pathway aaco00430
Organism: Alicyclobacillus acidoterrestris (Prokaryotes > Bacteria > Bacilli > Alicyclobacillus)
Projected from a reference pathway through KEGG orthologs, so not all of it need apply to this organism.
Class: Metabolism > Metabolism of other amino acids

[Reactions]
- Acetyl phosphate <=> Acetate. ATP + Acetate <=> ADP + Acetyl phosphate (R00315, EC 2.7.2.1). Catalysed by acetate kinase: K1I37_12870.
- L-Glutamate => 2-Oxoglutarate. L-Glutamate + NAD+ + H2O <=> 2-Oxoglutarate + Ammonia + NADH + H+ (R00243, EC 1.4.1.2). Catalysed by glutamate dehydrogenase: K1I37_09295, K1I37_11855, K1I37_12950.
- Taurine => 5-L-Glutamyl-taurine. (5-L-Glutamyl)-peptide + Taurine <=> Peptide + 5-L-Glutamyl-taurine (R01687, EC 2.3.2.2). Catalysed by gamma-glutamyltranspeptidase / glutathione hydrolase: K1I37_01055.
- Taurine + Pyruvate <=> Sulfoacetaldehyde + L-Alanine (R05652, EC 2.6.1.77). Catalysed by taurine-pyruvate aminotransferase: K1I37_05775.
- L-Alanine <=> Pyruvate. L-Alanine + NAD+ + H2O <=> Pyruvate + Ammonia + NADH + H+ (R00396, EC 1.4.1.1). Catalysed by alanine dehydrogenase: ald (K1I37_17755), ald (K1I37_07685).
